Organism: Pseudonocardia alni. Proteins placed by automatic annotation (unreviewed entries).

Sub-pathway: 2-hydroxy-3-oxobutyl phosphate from D-ribulose 5-phosphate
Step 1 of 1: 3,4-dihydroxy-2-butanone-4-phosphate synthase (EC 4.1.99.12); GTP cyclohydrolase II (EC 3.5.4.25). Genes: ribBA (HDA37_005451, A0A852WHX5)
  D-ribulose 5-phosphate = (2S)-2-hydroxy-3-oxobutyl phosphate + formate + H(+) [RHEA:18457]
  GTP + 4 H2O = 2,5-diamino-6-hydroxy-4-(5-phosphoribosylamino)-pyrimidine + formate + 2 phosphate + 3 H(+) [RHEA:23704]

Sub-pathway: 5-amino-6-(D-ribitylamino)uracil from GTP
Step 1 of 4: GTP cyclohydrolase II (EC 3.5.4.25). Genes: ribA (HDA37_002379, A0A852W5P9)
  GTP + 4 H2O = 2,5-diamino-6-hydroxy-4-(5-phosphoribosylamino)-pyrimidine + formate + 2 phosphate + 3 H(+) [RHEA:23704]
Step 2 of 4: diaminohydroxyphosphoribosylaminopyrimidine deaminase (EC 3.5.4.26); 5-amino-6-(5-phosphoribosylamino)uracil reductase (EC 1.1.1.193). Genes: HDA37_005449 (A0A852WEN2)
  2,5-diamino-6-hydroxy-4-(5-phosphoribosylamino)-pyrimidine + H2O + H(+) = 5-amino-6-(5-phospho-D-ribosylamino)uracil + NH4(+) [RHEA:21868]
  5-amino-6-(5-phospho-D-ribitylamino)uracil + NADP(+) = 5-amino-6-(5-phospho-D-ribosylamino)uracil + NADPH + H(+) [RHEA:17845]

Sub-pathway: riboflavin from 2-hydroxy-3-oxobutyl phosphate and 5-amino-6-(D-ribitylamino)uracil
Step 1 of 2: 6,7-dimethyl-8-ribityllumazine synthase (EC 2.5.1.78). Genes: ribH (HDA37_005452, A0A852W7M9)
  (2S)-2-hydroxy-3-oxobutyl phosphate + 5-amino-6-(D-ribitylamino)uracil = 6,7-dimethyl-8-(1-D-ribityl)lumazine + phosphate + 2 H2O + H(+) [RHEA:26152]

Pathway: riboflavin biosynthesis (cofactor biosynthesis) in Pseudonocardia alni.
